# Porphyrin metabolism - Natronosalvus rutilus
KEGG pathway sawl00860
Organism: Natronosalvus rutilus (Prokaryotes > Archaea > Methanobacteriota > Natronosalvus)
Genes are placed on KEGG's reference pathway by orthology. The organism may not use every step.
Class: Metabolism > Metabolism of cofactors and vitamins

## Heme biosynthesis, archaea, siroheme => heme (module M00847, complete in this genome)
(1) Siroheme => 12,18-Didecarboxysiroheme. Siroheme <=> 12,18-Didecarboxysiroheme + 2 CO2 (R12000, EC 4.1.1.111). Catalysed by siroheme decarboxylase: NGM29_01490, NGM29_17975.
(2) 12,18-Didecarboxysiroheme <=> Fe-coproporphyrin III (R12001). Catalysed by Fe-coproporphyrin III synthase: NGM29_11135.
(3) Fe-coproporphyrin III => Heme. Fe-coproporphyrin III + 2 S-Adenosyl-L-methionine <=> Heme + 2 CO2 + 2 5'-Deoxyadenosine + 2 L-Methionine (R12002, EC 1.3.98.6). Catalysed by AdoMet-dependent heme synthase: NGM29_11125. Alternatively: Fe-coproporphyrin III + 2 Hydrogen peroxide <=> Heme + 2 CO2 + 4 H2O (R11522, EC 1.3.98.5). Catalysed by hydrogen peroxide-dependent heme synthase: NGM29_00915.

## Heme biosynthesis, plants and bacteria, glutamate => heme (module M00121, partly present)
(1) L-Glutamate => L-Glutamyl-tRNA(Glu). tRNA(Glu) + L-Glutamate + ATP <=> L-Glutamyl-tRNA(Glu) + Diphosphate + AMP (R05578, EC 6.1.1.17). Catalysed by glutamyl-tRNA synthetase: NGM29_12905.
(2) L-Glutamyl-tRNA(Glu) => (S)-4-Amino-5-oxopentanoate. L-Glutamyl-tRNA(Glu) + NADPH + H+ <=> (S)-4-Amino-5-oxopentanoate + tRNA(Glu) + NADP+ (R04109, EC 1.2.1.70). Catalysed by glutamyl-tRNA reductase: hemA (NGM29_01500).
(3) (S)-4-Amino-5-oxopentanoate => 5-Aminolevulinate. 5-Aminolevulinate <=> (S)-4-Amino-5-oxopentanoate (R02272, EC 5.4.3.8). Catalysed by glutamate-1-semialdehyde 2,1-aminomutase: NGM29_03115.
(4) 5-Aminolevulinate => Porphobilinogen. 2 5-Aminolevulinate <=> Porphobilinogen + 2 H2O (R00036, EC 4.2.1.24). Catalysed by porphobilinogen synthase: hemB (NGM29_18355).
(5) Porphobilinogen => Hydroxymethylbilane. 4 Porphobilinogen + H2O <=> Hydroxymethylbilane + 4 Ammonia (R00084, EC 2.5.1.61). Catalysed by hydroxymethylbilane synthase: hemC (NGM29_00385).
(6) Hydroxymethylbilane => Uroporphyrinogen III. Hydroxymethylbilane <=> Uroporphyrinogen III + H2O (R03165, EC 4.2.1.75). Catalysed by uroporphyrinogen-III synthase: NGM29_00375.
(7) Uroporphyrinogen III => Coproporphyrinogen III. Reaction R03197. No gene is listed for this step.
(8) Coproporphyrinogen III => Protoporphyrinogen IX. Reaction R03220 or R06895. No gene is listed for this step.
(9) Protoporphyrinogen IX => Protoporphyrin. Protoporphyrinogen IX + 3 Quinone <=> Protoporphyrin + 3 Hydroquinone (R09489, EC 1.3.5.3). Catalysed by menaquinone-dependent protoporphyrinogen oxidase: NGM29_02755, NGM29_09730.
(10) Protoporphyrin => Heme. Reaction R00310. No gene is listed for this step.

## Siroheme biosynthesis, glutamyl-tRNA => siroheme (module M00846, partly present)
(1) L-Glutamyl-tRNA(Glu) => (S)-4-Amino-5-oxopentanoate. Reaction R04109 (hemA), as in step 2 of module M00121.
(2) (S)-4-Amino-5-oxopentanoate => 5-Aminolevulinate. Reaction R02272 (NGM29_03115), as in step 3 of module M00121.
(3) 5-Aminolevulinate => Porphobilinogen. Reaction R00036 (hemB), as in step 4 of module M00121.
(4) Porphobilinogen => Hydroxymethylbilane. Reaction R00084 (hemC), as in step 5 of module M00121.
(5) Hydroxymethylbilane => Uroporphyrinogen III. Reaction R03165 (NGM29_00375), as in step 6 of module M00121.
(6) Uroporphyrinogen III => Precorrin 2. 2 S-Adenosyl-L-methionine + Uroporphyrinogen III <=> 2 S-Adenosyl-L-homocysteine + Precorrin 2 (R03194, EC 2.1.1.107). Catalysed by uroporphyrin-III C-methyltransferase: cobA (NGM29_00380).
(7) Precorrin 2 => Sirohydrochlorin. Precorrin 2 + NAD+ <=> Sirohydrochlorin + NADH + H+ (R03947, EC 1.3.1.76). Catalysed by precorrin-2 dehydrogenase: NGM29_01495.
(8) Sirohydrochlorin => Siroheme. Reaction R02864. No gene is listed for this step.

## Cobalamin biosynthesis, cobyrinate a,c-diamide => cobalamin (module M00122, partly present)
(1) Cob(II)yrinate a,c diamide => Adenosyl cobyrinate a,c diamide. 2 ATP + 2 Cob(II)yrinate a,c diamide + [Reduced NADPH---hemoprotein reductase] <=> 2 Triphosphate + 2 Adenosyl cobyrinate a,c diamide + [Oxidized NADPH---hemoprotein reductase] (R12184, EC 2.5.1.17). Catalysed by cob(I)alamin adenosyltransferase: NGM29_11560; cob(I)alamin adenosyltransferase: NGM29_14495.
(2) Adenosyl cobyrinate a,c diamide => Adenosyl cobyrinate hexaamide. Adenosyl cobyrinate a,c diamide + 4 L-Glutamine + 4 ATP + 4 H2O <=> Adenosyl cobyrinate hexaamide + 4 L-Glutamate + 4 Orthophosphate + 4 ADP (R05225, EC 6.3.5.10). Catalysed by adenosylcobyric acid synthase: NGM29_17640.
(3) Adenosyl cobyrinate hexaamide => Adenosyl cobinamide. ATP + Adenosyl cobyrinate hexaamide + (R)-1-Aminopropan-2-ol <=> ADP + Orthophosphate + Adenosyl cobinamide (R07302, EC 6.3.1.10). Catalysed by adenosylcobinamide-phosphate synthase: cbiB (NGM29_07830).
(4) Adenosyl cobinamide => Adenosyl cobinamide phosphate. Reaction R05221 or R06558. No gene is listed for this step.
Alternative to steps 3-4: Adenosyl cobyrinate hexaamide => Adenosyl cobinamide phosphate. Adenosyl cobyrinate hexaamide + D-1-Aminopropan-2-ol O-phosphate + ATP <=> Adenosyl cobinamide phosphate + ADP + Orthophosphate (R06529, EC 6.3.1.10). Catalysed by adenosylcobinamide-phosphate synthase: cbiB.
(5) Adenosyl cobinamide phosphate => Adenosine-GDP-cobinamide. Adenosyl cobinamide phosphate + GTP <=> Adenosine-GDP-cobinamide + Diphosphate (R05222, EC 2.7.7.62). Catalysed by adenosylcobinamide-phosphate guanylyltransferase: NGM29_07820.
(6) New starting compound: Dimethylbenzimidazole => N1-(5-Phospho-alpha-D-ribosyl)-5,6-dimethylbenzimidazole. Reaction R04148. No gene is listed for this step.
(7) N1-(5-Phospho-alpha-D-ribosyl)-5,6-dimethylbenzimidazole => alpha-Ribazole. Reaction R04594. No gene is listed for this step.
(8) Adenosine-GDP-cobinamide + alpha-Ribazole => Cobamide coenzyme. Cobamide coenzyme + GMP <=> Adenosine-GDP-cobinamide + alpha-Ribazole (R05223, EC 2.7.8.26). Catalysed by adenosylcobinamide-GDP ribazoletransferase: NGM29_07825.

## Further reactions
Sirohydrochlorin => Cobalt-sirohydrochlorin. Sirohydrochlorin + Cobalt ion <=> Cobalt-sirohydrochlorin + 2 H+ (R05807, EC 4.99.1.3). Catalysed by sirohydrochlorin cobaltochelatase: NGM29_14720.
Cobyrinate => Cob(II)yrinate a,c diamide. Cobyrinate + 2 L-Glutamine + 2 ATP + 2 H2O <=> Cob(II)yrinate a,c diamide + 2 L-Glutamate + 2 ADP + 2 Orthophosphate (R05815, EC 6.3.5.11). Catalysed by cobyrinic acid a,c-diamide synthase: NGM29_17645.
Hydrogenobyrinate => Hydrogenobyrinate a,c diamide. Hydrogenobyrinate + 2 L-Glutamine + 2 ATP + 2 H2O <=> Hydrogenobyrinate a,c diamide + 2 Orthophosphate + 2 L-Glutamate + 2 ADP (R05224, EC 6.3.5.9). Catalysed by cobyrinic acid a,c-diamide synthase: NGM29_17645.
Cob(I)yrinate a,c diamide => Adenosyl cobyrinate a,c diamide. Cob(I)yrinate a,c diamide + ATP <=> Adenosyl cobyrinate a,c diamide + Triphosphate (R05220, EC 2.5.1.17). Catalysed by cob(I)alamin adenosyltransferase: NGM29_11560; cob(I)alamin adenosyltransferase: NGM29_14495.
Fe2+ => Fe3+. Oxygen + 4 Fe2+ + 4 H+ <=> 4 Fe3+ + 2 H2O (R00078, EC 1.16.3.1). Catalysed by bacterioferritin: NGM29_12525; multicopper oxidase: NGM29_10605, NGM29_20555.
Heme => Heme O. Heme + H2O + trans,trans-Farnesyl diphosphate <=> Heme O + Diphosphate (R07411, EC 2.5.1.141). Catalysed by heme o synthase: NGM29_10345, NGM29_17600.
Heme O => Heme A. Heme O + H2O + 2 Acceptor <=> Heme A + 2 Reduced acceptor (R07412, EC 1.17.99.9). Catalysed by heme a synthase: NGM29_12940.
Adenosyl cobinamide => Adenosyl cobyrinate hexaamide. Adenosyl cobyrinate hexaamide + (R)-1-Aminopropan-2-ol <=> Adenosyl cobinamide + H2O (R05226, EC 3.5.1.90). Catalysed by adenosylcobinamide hydrolase: NGM29_07805.
Cob(I)alamin => Cobamide coenzyme. ATP + Cob(I)alamin <=> Triphosphate + Cobamide coenzyme (R01492, EC 2.5.1.17). Catalysed by cob(I)alamin adenosyltransferase: NGM29_11560; cob(I)alamin adenosyltransferase: NGM29_14495.
L-Threonine O-3-phosphate => D-1-Aminopropan-2-ol O-phosphate. L-Threonine O-3-phosphate <=> D-1-Aminopropan-2-ol O-phosphate + CO2 (R06530, EC 4.1.1.81). Catalysed by threonine-phosphate decarboxylase: NGM29_07810.
Cobinamide => Adenosyl cobinamide. ATP + Cobinamide <=> Triphosphate + Adenosyl cobinamide (R07268, EC 2.5.1.17). Catalysed by cob(I)alamin adenosyltransferase: NGM29_11560; cob(I)alamin adenosyltransferase: NGM29_14495.

## Modules complete in this genome
Heme biosynthesis, archaea, siroheme => heme (M00847)
